Organism: Rhodobacter viridis. Proteins placed by automatic annotation (unreviewed entries).

Sub-pathway: sn-glycerol 3-phosphate from glycerol
Step 1 of 1: glycerol kinase (EC 2.7.1.30). Genes: glpK (C8J30_10992, A0A318TWW5)
  glycerol + ATP = sn-glycerol 3-phosphate + ADP + H(+) [RHEA:21644]

Pathway: glycerol degradation via glycerol kinase pathway (polyol metabolism) in Rhodobacter viridis.
